A KEGG organism pathway
Organism: Aristaeella lactis (Prokaryotes > Bacteria > Clostridia > Aristaeella)
Derived from the reference map by orthology, which does not show that the pathway is active here.
Only part of this genome's gene assignments is listed here.

## Reactions
  Apo-[acyl-carrier protein] => Acyl-carrier protein. CoA + Apo-[acyl-carrier protein] <=> Adenosine 3',5'-bisphosphate + Acyl-carrier protein (R01625, EC 2.7.8.7). Catalysed by holo-[acyl-carrier protein] synthase: acpS (JYE50_02690).

The pathway described above: Mycolic acid biosynthesis - Aristaeella lactis
KEGG pathway alac00074
Class: Metabolism > Lipid metabolism

Mycolic acids are alpha-alkyl, beta-hydroxy long-chain fatty acids, which are essential components of the cell walls of mycobacteria and related bacteria such as Nocardia and Rhodococcus. The structures of mycolic acids are composed of a meromycolic chain and an alpha-branch. Functional groups and carbon chain lengths vary depending on the genus, species and strain levels of bacteria. Corynebacteria also synthesize mycolic acids, called corynomycolic acids, which are shorter and less modified than mycobacterial mycolic acids. In mycobacteria, the biosynthetic pathway starts with de novo synthesis and elongation of fatty acids by FAS I and FAS II, respectively. FAS II products undergo further elongation, desaturation and modification to produce meromycolic acids, while carboxylation of very-long-chain acyl-CoA further elongated by FAS I yields carboxyacyl-CoA (alpha-branch). Mycolic beta-ketoester formed by condensation of the activated meromycolic chain and the carboxylated acyl chain, upon reduction, leads to the mature mycolate, TMM (trehalose monomycolate). Mycolyltransferase (Ag85) then catalyzes the transfer of a mycolate from TMM to the cell wall arabinogalactan and to other TMMs to form mAGP and TDM (trehalose dimycolate), respectively.
